flavin biosynthesis III (fungi) in Hypericibacter adhaerens
Subsystem of Hypericibacter-adhaerens (paromita98/RECONSTRUCTION-OF-GENOME-SCALE-METABOLIC-MODEL), a genome-scale metabolic model of Hypericibacter adhaerens. It holds 9 reactions and 5 genes.

1. GTP 7,8-8,9-dihydrolase (diphosphate-forming) (rxn00300_c0), EC 3.5.4.25
   3 H2O + GTP -> PPi + 3 H+ + Formate + 2,5-Diamino-6-(5'-phosphoribosylamino)-4-pyrimidineone  (cytosol)
   Genes: NZ_CP042582_1_3029837_3028764 or NZ_CP042582_1_5638064_5637552

2. 2,5-Diamino-6-hydroxy-4-(5-phosphoribosylamino)-pyrimidine 2-aminohydrolase (rxn02475_c0), EC 3.5.4.26
   H2O + H+ + 2,5-Diamino-6-(5'-phosphoribosylamino)-4-pyrimidineone -> NH3 + 5-Amino-6--5-phosphoribosylaminouracil  (cytosol)
   Genes: NZ_CP042582_1_3031632_3030559

3. D-ribulose 5-phosphate formate-lyase (L-3,4-dihydroxybutan-2-one 4-phosphate-forming) (rxn05040_c0), EC 4.1.99.12
   D-Ribulose5-phosphate -> H+ + Formate + 3-4-dihydroxy-2-butanone4-phosphate  (cytosol)
   Genes: NZ_CP042582_1_3029852_3028767

4. 5-amino-6-(D-ribitylamino)uracil butanedionetransferase (rxn03080_c0), EC 2.5.1.78
   4--1-D-Ribitylamino-5-aminouracil + 3-4-dihydroxy-2-butanone4-phosphate <-> 2 H2O + Phosphate + H+ + 6-7-Dimethyl-8--1-D-ribityllumazine  (cytosol)

5. 6,7-Dimethyl-8-(1-D-ribityl)lumazine:6,7-dimethyl-8-(1-D-ribityl)lumazine 2,3-butanediyltransferase (rxn00048_c0), EC 2.5.1.9
   H+ + 2 6-7-Dimethyl-8--1-D-ribityllumazine -> Riboflavin + 4--1-D-Ribitylamino-5-aminouracil  (cytosol)

6. ATP:riboflavin 5'-phosphotransferase (rxn00392_c0), EC 2.7.1.26
   Riboflavin + ATP -> H+ + ADP + FMN  (cytosol)
   Genes: NZ_CP042582_1_783837_784649

7. ATP:FMN adenylyltransferase (rxn00122_c0), EC 2.7.7.2
   ATP + FMN <-> PPi + FAD  (cytosol)
   Genes: NZ_CP042582_1_783837_784649

8. 2,5-diamino-6-ribitylamino-4(3H)-pyrimidinone 5'-phosphate deaminase (rxn10506_c0), EC 3.5.4.26
   H2O + H+ + 2,5-diamino-6-ribitylamino-4(3H)-pyrimidinone 5'-phosphate -> NH3 + 5-Amino-6--5-phosphoribitylaminouracil  (cytosol)
   Genes: NZ_CP042582_1_3031632_3030559

9. pyrimidine phosphatase (rxn05039_c0), EC 3.1.3.104
   H2O + 5-Amino-6--5-phosphoribitylaminouracil -> Phosphate + 4--1-D-Ribitylamino-5-aminouracil  (cytosol)